Organism: Porphyromonas uenonis 60-3
Category: Metabolic
Propagated by homology from PW000887

## Summary
The synthesis of amino sugars and nucleotide sugars starts with the phosphorylation of N-Acetylmuramic acid (MurNac) through its transport from the periplasmic space to the cytoplasm. Once in the cytoplasm, MurNac and water undergo a reversible reaction through a N-acetylmuramic acid 6-phosphate etherase, producing a D-lactic acid and N-Acetyl-D-Glucosamine 6-phosphate. This latter compound can also be introduced into the cytoplasm through a phosphorylating PTS permase in the inner membrane that allows for the transport of N-Acetyl-D-glucosamine from the periplasmic space. N-Acetyl-D-Glucosamine 6-phosphate can also be obtained from chitin dependent reactions. Chitin is hydrated through a bifunctional chitinase to produce chitobiose. This in turn gets hydrated by a beta-hexosaminidase to produce N-acetyl-D-glucosamine. The latter undergoes an atp dependent phosphorylation leading to the production of N-Acetyl-D-Glucosamine 6-phosphate. N-Acetyl-D-Glucosamine 6-phosphate is then be deacetylated in order to produce Glucosamine 6-phosphate through a N-acetylglucosamine-6-phosphate deacetylase. This compound can either be isomerized or deaminated into Beta-D-fructofuranose 6-phosphate through a glucosamine-fructose-6-phosphate aminotransferase and a glucosamine-6-phosphate deaminase respectively. Glucosamine 6-phosphate undergoes a reversible reaction to glucosamine 1 phosphate through a phosphoglucosamine mutase. This compound is then acetylated through a bifunctional protein glmU to produce a N-Acetyl glucosamine 1-phosphate. N-Acetyl glucosamine 1-phosphate enters the nucleotide sugar synthesis by reacting with UTP and hydrogen ion through a bifunctional protein glmU releasing pyrophosphate and a Uridine diphosphate-N-acetylglucosamine.This compound can either be isomerized into a UDP-N-acetyl-D-mannosamine or undergo a reaction with phosphoenolpyruvic acid through UDP-N-acetylglucosamine 1-carboxyvinyltransferase releasing a phosphate and a UDP-N-Acetyl-alpha-D-glucosamine-enolpyruvate. UDP-N-acetyl-D-mannosamine undergoes a NAD dependent dehydrogenation through a UDP-N-acetyl-D-mannosamine dehydrogenase, releasing NADH, a hydrogen ion and a UDP-N-Acetyl-alpha-D-mannosaminuronate, This compound is then used in the production of enterobacterial common antigens. UDP-N-Acetyl-alpha-D-glucosamine-enolpyruvate is reduced through a NADPH dependent UDP-N-acetylenolpyruvoylglucosamine reductase, releasing a NADP and a UDP-N-acetyl-alpha-D-muramate. This compound is involved in the D-glutamine and D-glutamate metabolism.

## Proteins
Glucosamine-6-phosphate deaminase; ROK family protein; Uncharacterized protein; Phosphoglucosamine mutase; Glucose-1-phosphate thymidylyltransferase; GDP-mannose 4,6-dehydratase; GDP-L-fucose synthase; Cysteine--tRNA ligase; Sulfate permease; Transporter; ManC

## Genes in the diagram
hutI, nagB, glcK, PORUE0001_1175, PORUE0001_0301, glmM, rfbA, PORUE0001_1737, PORUE0001_1248, manC, gmd, fcl, cysS, PORUE0001_0970, PORUE0001_0166, PORUE0001_1537, dinF

## Compounds and other labels in the diagram
Acetic acid; Adenosine diphosphate; Adenosine triphosphate; ADP-glucose; Ammonium; Chitin; Chitobiose; D-Lactic acid; Galactose 1-phosphate; GDP-4-dehydro-6-deoxy-α-D-mannose; GDP-4-Dehydro-6-L-deoxygalactose; GDP-β-L-fucose; Glucosamine 6-phosphate; Glucose 6-phosphate; Guanosine diphosphate mannose; Guanosine triphosphate; Hydrogen Ion; meso-diaminopimelate; MurNAc; MurNAc-6-P; N-Acetyl-D-glucosamine; N-Acetyl-D-Glucosamine 6-Phosphate; NADP; NADPH; Phosphate; Protein; Pyrophosphate; Starch; Sucrose; UDP-galactose; Uridine diphosphate glucose; Water; α-D-Glucose; α-D-Glucose 1-phosphate; α-D-mannose; α-D-mannose 1-phosphate; α-D-Mannose 6-phosphate; β-D-fructofuranose 6-phosphate

## Reactions among these elements
1. Guanosine diphosphate mannose => Water + GDP-4-dehydro-6-deoxy-α-D-mannose; enzyme: GDP-mannose 4,6-dehydratase
2. Guanosine diphosphate mannose => GDP-4-Dehydro-6-L-deoxygalactose; enzyme: GDP-mannose 4,6-dehydratase
3. Glucosamine 6-phosphate + Water => Ammonium + β-D-fructofuranose 6-phosphate; enzyme: glucosamine-6-phosphate deaminase

Pathway: Amino Sugar and Nucleotide Sugar Metabolism II (PW452908)